L-cysteine biosynthesis in Petasospora fabianii

Class: Amino-acid biosynthesis. Proteins placed by automatic annotation (unreviewed entries).

Sub-pathway: L-cysteine from L-homocysteine and L-serine
Step 1 of 2: cystathionine beta-synthase (EC 4.2.1.22). Genes: BON22_0640 (A0A1V2LDW1)
  L-homocysteine + L-serine = L,L-cystathionine + H2O [RHEA:10112]
